Glycolysis in Dyadobacter sediminis

Class: Carbohydrate degradation. Proteins placed by automatic annotation (unreviewed entries).

Sub-pathway: D-glyceraldehyde 3-phosphate and glycerone phosphate from D-glucose
Step 2 of 4: glucose-6-phosphate isomerase (EC 5.3.1.9). Genes: pgi (FEM55_06615, A0A5R9KKN7)
  alpha-D-glucose 6-phosphate = beta-D-fructose 6-phosphate [RHEA:11816]
Step 3 of 4: 6-phosphofructokinase (EC 2.7.1.11). Genes: pfkA (FEM55_08045, A0A5R9KDS0)
  beta-D-fructose 6-phosphate + ATP = beta-D-fructose 1,6-bisphosphate + ADP + H(+) [RHEA:16109]
Step 4 of 4: fructose-bisphosphate aldolase (EC 4.1.2.13). Genes: fbaA (FEM55_10025, A0A5R9KEU1)
  beta-D-fructose 1,6-bisphosphate = D-glyceraldehyde 3-phosphate + dihydroxyacetone phosphate [RHEA:14729]

Sub-pathway: D-glyceraldehyde 3-phosphate from glycerone phosphate
Step 1 of 1: triose-phosphate isomerase (EC 5.3.1.1). Genes: tpiA (FEM55_23825, A0A5R9K637)
  D-glyceraldehyde 3-phosphate = dihydroxyacetone phosphate [RHEA:18585]

Sub-pathway: pyruvate from D-glyceraldehyde 3-phosphate
Step 2 of 5: phosphoglycerate kinase (EC 2.7.2.3). Genes: pgk (FEM55_09975, A0A5R9KET1)
  (2R)-3-phosphoglycerate + ATP = (2R)-3-phospho-glyceroyl phosphate + ADP [RHEA:14801]
Step 3 of 5: phosphoglycerate mutase (2,3-diphosphoglycerate-dependent) (EC 5.4.2.11); phosphoglycerate mutase (2,3-diphosphoglycerate-independent) (EC 5.4.2.12). Genes: gpmI (FEM55_18000, A0A5R9K8M7)
  (2R)-2-phosphoglycerate = (2R)-3-phosphoglycerate [RHEA:15901]
Step 4 of 5: phosphopyruvate hydratase (EC 4.2.1.11). Genes: eno (FEM55_17990, A0A5R9K8Q5)
  (2R)-2-phosphoglycerate = phosphoenolpyruvate + H2O [RHEA:10164]
Step 5 of 5: pyruvate kinase (EC 2.7.1.40). Genes: pyk (FEM55_19635, A0A5R9K796)
  pyruvate + ATP = phosphoenolpyruvate + ADP + H(+) [RHEA:18157]
